A KEGG organism pathway
Organism: Mus caroli (Ryukyu mouse) (Eukaryotes > Animals > Mammals > Rodents)
The steps and any description are KEGG's general ones. This genome's genes are matched to them by orthology.

[Reaction sequence 1]
Step 1: N-Acylsphingosine => Galactosylceramide. UDP-alpha-D-galactose + N-Acylsphingosine <=> UDP + Galactosylceramide (R01500, EC 2.4.1.47). Catalysed by ceramide galactosyltransferase: Ugt8 (110291396).
Step 2: Galactosylceramide => Sulfatide. 3'-Phosphoadenylyl sulfate + Galactosylceramide <=> Adenosine 3',5'-bisphosphate + Sulfatide (R04017, EC 2.8.2.11). Catalysed by galactosylceramide sulfotransferase: Gal3st1 (110305516).
Step 3: New starting compound: 1-Alkyl-2-acylglycerol => Galactosyl-1-alkyl-2-acylglycerol. 1-Alkyl-2-acylglycerol + UDP-alpha-D-galactose <=> Galactosyl-1-alkyl-2-acylglycerol + UDP (R10804, EC 2.4.1.47). Catalysed by ceramide galactosyltransferase: Ugt8.
Step 4: Galactosyl-1-alkyl-2-acylglycerol => Seminolipid. 3'-Phosphoadenylyl sulfate + Galactosyl-1-alkyl-2-acylglycerol <=> Adenosine 3',5'-bisphosphate + Seminolipid (R10805, EC 2.8.2.11). Catalysed by galactosylceramide sulfotransferase: Gal3st1.

[Further reactions]
* 1-(1-Alkenyl)-sn-glycero-3-phosphocholine => sn-Glycero-3-phosphocholine. 1-(1-Alkenyl)-sn-glycero-3-phosphocholine + H2O <=> Aldehyde + sn-Glycero-3-phosphocholine (R02745, EC 3.3.2.2). Catalysed by alkenylglycerophosphocholine hydrolase: Tmem86b (110297428).
* sn-Glycero-3-phosphoethanolamine => 1-(1-Alkenyl)-sn-glycero-3-phosphoethanolamine. 1-(1-Alkenyl)-sn-glycero-3-phosphoethanolamine + H2O <=> Aldehyde + sn-Glycero-3-phosphoethanolamine (R03415, EC 3.3.2.2). Catalysed by alkenylglycerophosphocholine hydrolase: Tmem86b.
* 1-(1-Alkenyl)-sn-glycero-3-phosphoethanolamine => O-1-Alk-1-enyl-2-acyl-sn-glycero-3-phosphoethanolamine. Acyl-CoA + 1-(1-Alkenyl)-sn-glycero-3-phosphoethanolamine <=> CoA + O-1-Alk-1-enyl-2-acyl-sn-glycero-3-phosphoethanolamine (R04413, EC 2.3.1.121). Catalysed by lysophospholipid acyltransferase: Lpcat4 (110286533).
* O-1-Alk-1-enyl-2-acyl-sn-glycero-3-phosphoethanolamine => 1-(1-Alkenyl)-sn-glycero-3-phosphoethanolamine. O-1-Alk-1-enyl-2-acyl-sn-glycero-3-phosphoethanolamine + H2O <=> 1-(1-Alkenyl)-sn-glycero-3-phosphoethanolamine + Carboxylate (R07379, EC 3.1.1.4). Catalysed by secretory phospholipase A2: Pla2g2c (110293160), Pla2g5 (110292815), Pla2g2a (110292816), Pla2g12b (110303363), Pla2g1b (110295155), 110311666, Pla2g3 (110306129), Pla2g12a (110291110), Pla2g2e (110293697), Pla2g2f (110293705), Pla2g2d (110293232); phospholipase B1, membrane-associated: Plb1 (110294493); cytosolic phospholipase A2: Pla2g4f (110289370), Pla2g4b (110284581), Pla2g4d (110289583), Pla2g4a (110294088), Pla2g4c (110298861), Pla2g4e (110290316); calcium-independent phospholipase A2: Pla2g6 (110310640); HRAS-like suppressor 3: 110285658.
* 1-(1-Alkenyl)-sn-glycero-3-phosphoethanolamine => 1-(1-Alkenyl)-sn-glycerol. 1-(1-Alkenyl)-sn-glycero-3-phosphoethanolamine + H2O <=> 1-(1-Alkenyl)-sn-glycerol + Ethanolamine phosphate (R07380, EC 3.1.4.-). Catalysed by ectonucleotide pyrophosphatase/phosphodiesterase family member 6: Enpp6 (110300468).
* 1-(1-Alkenyl)-sn-glycero-3-phosphoethanolamine => 1-(1-Alkenyl)-sn-glycero-3-phosphate. 1-(1-Alkenyl)-sn-glycero-3-phosphoethanolamine + H2O <=> 1-(1-Alkenyl)-sn-glycero-3-phosphate + Ethanolamine (R07388, EC 3.1.4.39). Catalysed by ectonucleotide pyrophosphatase/phosphodiesterase family member 2: Enpp2 (110309991); lysophospholipase D: Gdpd1 (110305024), Gdpd3 (110299393).
* O-1-Alk-1-enyl-2-acyl-sn-glycero-3-phosphoethanolamine <=> 1-Alkenyl-2-acylglycerol. O-1-Alk-1-enyl-2-acyl-sn-glycero-3-phosphoethanolamine + CMP <=> 1-Alkenyl-2-acylglycerol + CDP-ethanolamine (R07384, EC 2.7.8.1). Catalysed by ethanolaminephosphotransferase: Selenoi (110294326); choline/ethanolamine phosphotransferase: Cept1 (110291241).
* O-1-Alk-1-enyl-2-acyl-sn-glycero-3-phosphoethanolamine => 2-Acyl-1-(1-alkenyl)-sn-glycero-3-phosphate. O-1-Alk-1-enyl-2-acyl-sn-glycero-3-phosphoethanolamine + H2O <=> 2-Acyl-1-(1-alkenyl)-sn-glycero-3-phosphate + Ethanolamine (R07385, EC 3.1.4.4). Catalysed by phospholipase D1/2: Pld2 (110304819), Pld1 (110290757); phospholipase D3/4: Pld4 (110307132), Pld3 (110297422).
* 1-Alkyl-2-acetyl-sn-glycerol => 2-Acetyl-1-alkyl-sn-glycero-3-phosphocholine. CDP-choline + 1-Alkyl-2-acetyl-sn-glycerol <=> CMP + 2-Acetyl-1-alkyl-sn-glycero-3-phosphocholine (R04321, EC 2.7.8.2). Catalysed by diacylglycerol cholinephosphotransferase: Chpt1 (110303094); choline/ethanolamine phosphotransferase: Cept1.
* 2-Acetyl-1-alkyl-sn-glycero-3-phosphocholine => 1-Organyl-2-lyso-sn-glycero-3-phosphocholine. 2-Acetyl-1-alkyl-sn-glycero-3-phosphocholine + H2O <=> 1-Organyl-2-lyso-sn-glycero-3-phosphocholine + Acetate (R04452, EC 3.1.1.47). Catalysed by platelet-activating factor acetylhydrolase: Pafah2 (110292272), Pla2g7 (110312698); platelet-activating factor acetylhydrolase IB subunit alpha: Pafah1b1 (110304361); platelet-activating factor acetylhydrolase IB subunit beta/gamma: 110306769, Pafah1b2 (110302000), Pafah1b3 (110298559).
* 1-Organyl-2-lyso-sn-glycero-3-phosphocholine => 2-Acetyl-1-alkyl-sn-glycero-3-phosphocholine. Acetyl-CoA + 1-Organyl-2-lyso-sn-glycero-3-phosphocholine <=> CoA + 2-Acetyl-1-alkyl-sn-glycero-3-phosphocholine (R03437, EC 2.3.1.67). Catalysed by lysophosphatidylcholine acyltransferase / lyso-PAF acetyltransferase: Lpcat2 (110300420), Lpcat1 (110308216), 110295425; lysophospholipid acyltransferase: Lpcat4.
* 1-Organyl-2-lyso-sn-glycero-3-phosphocholine => 1-Radyl-2-acyl-sn-glycero-3-phosphocholine. Acyl-CoA + 1-Organyl-2-lyso-sn-glycero-3-phosphocholine <=> CoA + 1-Radyl-2-acyl-sn-glycero-3-phosphocholine (R03438, EC 2.3.1.23). Catalysed by lysophosphatidylcholine acyltransferase / lyso-PAF acetyltransferase: Lpcat2, Lpcat1, 110295425.
* 1-Radyl-2-acyl-sn-glycero-3-phosphocholine => 1-Organyl-2-lyso-sn-glycero-3-phosphocholine. 1-Radyl-2-acyl-sn-glycero-3-phosphocholine + H2O <=> 1-Organyl-2-lyso-sn-glycero-3-phosphocholine + Carboxylate (R07387, EC 3.1.1.4). Catalysed by secretory phospholipase A2: Pla2g2c, Pla2g5, Pla2g2a, Pla2g12b, Pla2g1b, 110311666, Pla2g3, Pla2g12a, Pla2g2e, Pla2g2f, Pla2g2d; phospholipase B1, membrane-associated: Plb1; cytosolic phospholipase A2: Pla2g4f, Pla2g4b, Pla2g4d, Pla2g4a, Pla2g4c, Pla2g4e; calcium-independent phospholipase A2: Pla2g6; HRAS-like suppressor 3: 110285658.
* 2-Acyl-1-alkyl-sn-glycero-3-phosphate => 1-Alkyl-2-acylglycerol. 2-Acyl-1-alkyl-sn-glycero-3-phosphate + H2O <=> 1-Alkyl-2-acylglycerol + Orthophosphate (R04162, EC 3.1.3.4). Catalysed by phospholipid phosphatase: Plpp1 (110307554), Plpp2 (110303185), Plpp3 (110292859).
* 1-Alkyl-2-acylglycerol => 1-Alkyl-2-acylglycerophosphoethanolamine. CDP-ethanolamine + 1-Alkyl-2-acylglycerol <=> CMP + 1-Alkyl-2-acylglycerophosphoethanolamine (R06364, EC 2.7.8.1). Catalysed by ethanolaminephosphotransferase: Selenoi; choline/ethanolamine phosphotransferase: Cept1.
* 1-Alkyl-2-acylglycerophosphoethanolamine => O-1-Alk-1-enyl-2-acyl-sn-glycero-3-phosphoethanolamine. 1-Alkyl-2-acylglycerophosphoethanolamine + 2 Ferrocytochrome b5 + Oxygen + 2 H+ <=> O-1-Alk-1-enyl-2-acyl-sn-glycero-3-phosphoethanolamine + 2 Ferricytochrome b5 + 2 H2O (R04571, EC 1.14.19.77). Catalysed by plasmanylethanolamine desaturase: Peds1 (110284278).
* 1-Alkyl-2-acylglycerol => 1-Radyl-2-acyl-sn-glycero-3-phosphocholine. 1-Alkyl-2-acylglycerol + CDP-choline <=> 1-Radyl-2-acyl-sn-glycero-3-phosphocholine + CMP (R07389, EC 2.7.8.2). Catalysed by diacylglycerol cholinephosphotransferase: Chpt1; choline/ethanolamine phosphotransferase: Cept1.
* Acylglycerone phosphate => O-Alkylglycerone phosphate. Acylglycerone phosphate + Long-chain alcohol <=> O-Alkylglycerone phosphate + Long-chain acid anion (R04311, EC 2.5.1.26). Catalysed by alkyldihydroxyacetonephosphate synthase: Agps (110289738).

[Compounds on the reference map, across all species]
sn-Glycero-3-phosphocholine; Plasmenylcholine; sn-Glycero-3-phosphoethanolamine; 2-Acetyl-1-alkyl-sn-glycero-3-phosphate; 1-Alkyl-sn-glycerol; 1-Alkyl-2-acylglycerol; Acylglycerone phosphate; 1-Alkenyl-2-acylglycerol; O-Alkylglycerone phosphate; 1-Alkyl-2-acetyl-sn-glycerol; 1-Alkyl-sn-glycero-3-phosphate; 1-Organyl-2-lyso-sn-glycero-3-phosphocholine; 1-O-Alkyl-2-acetyl-3-acyl-sn-glycerol; 1-Alkyl-2-acylglycerophosphoethanolamine; 1-(1-Alkenyl)-sn-glycero-3-phosphocholine; 2-Acetyl-1-alkyl-sn-glycero-3-phosphocholine; 1-(1-Alkenyl)-sn-glycero-3-phosphoethanolamine; O-1-Alk-1-enyl-2-acyl-sn-glycero-3-phosphoethanolamine; 1-Radyl-2-acyl-sn-glycero-3-phosphocholine; 2-Acyl-1-alkyl-sn-glycero-3-phosphate; 1-(1-Alkenyl)-sn-glycerol; 1-(1-Alkenyl)-sn-glycero-3-phosphate; 2-Acyl-1-(1-alkenyl)-sn-glycero-3-phosphate; Seminolipid; Galactosyl-1-alkyl-2-acylglycerol

This pathway is Ether lipid metabolism - Mus caroli (Ryukyu mouse).
KEGG pathway mcal00565
Class: Metabolism > Lipid metabolism

[Modules complete in this genome]
* Sulfoglycolipids biosynthesis, ceramide/1-alkyl-2-acylglycerol => sulfatide/seminolipid (M00067)

[Related pathways]
* Glycerophospholipid metabolism
